Organism: Chondrus crispus
Source: MapMan bin assignment (Mercator4 X4, Ensembl Plants 39)

Genes assigned to this bin (1):
- CHC_T00000351001 (hypothetical protein)

MapMan bin: Cytoskeleton > actin and tubulin folding > post-CCT Tubulin folding pathway > TFC tubulin folding cofactors > TFC-C cofactor
Identifier: 20.3.3.1.3
Parent bin: Cytoskeleton > actin and tubulin folding > post-CCT Tubulin folding pathway > TFC tubulin folding cofactors
